Organism: Cupriavidus agavae. Proteins placed by automatic annotation (unreviewed entries).

Sub-pathway: adenosylcobalamin from cob(II)yrinate a,c-diamide
Step 2 of 7: corrinoid adenosyltransferase (EC 2.5.1.17). Genes: EV147_0281 (A0A4Q7S4A2)
  2 cob(II)alamin + reduced [electron-transfer flavoprotein] + 2 ATP = 2 adenosylcob(III)alamin + 2 triphosphate + oxidized [electron-transfer flavoprotein] + 3 H(+) [RHEA:28671]
  2 cob(II)yrinate a,c diamide + reduced [electron-transfer flavoprotein] + 2 ATP = 2 adenosylcob(III)yrinate a,c-diamide + 2 triphosphate + oxidized [electron-transfer flavoprotein] + 3 H(+) [RHEA:11528]
Step 5 of 7: adenosylcobinamide-phosphate guanylyltransferase (EC 2.7.7.62); adenosylcobinamide kinase (EC 2.7.1.156). Genes: EV147_0288 (A0A4Q7S4B7)
  adenosylcob(III)inamide phosphate + GTP + H(+) = adenosylcob(III)inamide-GDP + diphosphate [RHEA:22712]
  adenosylcob(III)inamide + ATP = adenosylcob(III)inamide phosphate + ADP + H(+) [RHEA:15769]
  adenosylcob(III)inamide + GTP = adenosylcob(III)inamide phosphate + GDP + H(+) [RHEA:15765]
Step 7 of 7: adenosylcobinamide-GDP ribazoletransferase (EC 2.7.8.26). Genes: cobS (EV147_0283, A0A4Q7S4A3)
  alpha-ribazole 5'-phosphate + adenosylcob(III)inamide-GDP = adenosylcob(III)alamin 5'-phosphate + GMP + H(+) [RHEA:23560]
  alpha-ribazole + adenosylcob(III)inamide-GDP = adenosylcob(III)alamin + GMP + H(+) [RHEA:16049]

Not placed at a step:
Member: threonine-phosphate decarboxylase (EC 4.1.1.81). Genes: EV147_0286 (A0A4V2FHS5)
  O-phospho-L-threonine + H(+) = (R)-1-aminopropan-2-yl phosphate + CO2 [RHEA:11492]
Other members. Genes: cobD (EV147_0496, A0A4Q7S519), cobD (EV147_0287, A0A4Q7S6K6), cobQ (EV147_0289, A0A4Q7S7F2)

Pathway: adenosylcobalamin biosynthesis (cofactor biosynthesis) in Cupriavidus agavae.
